Pathway: Propanoate metabolism - Affinirhizobium gouqiense SSA5.23
KEGG pathway agou00640
Organism: Affinirhizobium gouqiense SSA5.23
The steps and any description are KEGG's general ones. This genome's genes are matched to them by orthology.
Only part of this genome's gene assignments is listed here.
Class: Metabolism > Carbohydrate metabolism

Reactions:
* (R)-Methylmalonyl-CoA <=> Succinyl-CoA (R00833, EC 5.4.99.2). Catalysed by methylmalonyl-CoA mutase: scpA (QTJ18_19890).
* (2S,3R)-3-Hydroxybutane-1,2,3-tricarboxylate <=> Succinate. (2S,3R)-3-Hydroxybutane-1,2,3-tricarboxylate <=> Pyruvate + Succinate (R00409, EC 4.1.3.30). Catalysed by isocitrate/methylisocitrate lyase: aceA (QTJ18_24790).
* Propanoyl-CoA <=> Propionyladenylate. Propionyladenylate + CoA <=> AMP + Propanoyl-CoA (R00926, EC 6.2.1.1). Catalysed by acetyl-CoA synthetase: acs (QTJ18_21635).
* Propionyladenylate <=> Propanoate. ATP + Propanoate <=> Diphosphate + Propionyladenylate (R01354, EC 6.2.1.1). Catalysed by acetyl-CoA synthetase: acs.
* Enzyme N6-(dihydrolipoyl)lysine => Enzyme N6-(lipoyl)lysine. Enzyme N6-(dihydrolipoyl)lysine + NAD+ <=> Enzyme N6-(lipoyl)lysine + NADH + H+ (R07618, EC 1.8.1.4). Catalysed by dihydrolipoyl dehydrogenase: lpdA (QTJ18_12520), lpdA (QTJ18_20085).
* Acetyl-CoA => Malonyl-CoA. ATP + Acetyl-CoA + HCO3- <=> ADP + Orthophosphate + Malonyl-CoA (R00742, EC 6.4.1.2). Catalysed by acetyl-CoA carboxylase, biotin carboxylase subunit: accC (QTJ18_11025); acetyl-CoA carboxylase carboxyl transferase subunit beta: accD (QTJ18_21800).
* Succinate <=> Succinyl-CoA. ATP + Succinate + CoA <=> ADP + Orthophosphate + Succinyl-CoA (R00405, EC 6.2.1.5). Catalysed by succinyl-CoA synthetase alpha subunit: sucD (QTJ18_20115); succinyl-CoA synthetase beta subunit: sucC (QTJ18_20120).
